A KEGG organism pathway
Organism: Caenorhabditis briggsae (nematode) (Eukaryotes > Animals > other Ecdysozoa > Nematodes)
Projected from a reference pathway through KEGG orthologs, so not all of it need apply to this organism.

## Reactions
Globoside => Globotriaosylceramide. H2O + Globoside <=> N-Acetyl-D-galactosamine + Globotriaosylceramide (R05963, EC 3.2.1.52). Catalysed by hexosaminidase: Cbr-hex-1 (CBG_14058).
Forssman antigen => Globoside. H2O + Forssman antigen <=> N-Acetyl-D-galactosamine + Globoside (R05966, EC 3.2.1.49). Catalysed by alpha-N-acetylgalactosaminidase: Cbr-gana-1 (CBG_23373).

## Compounds on the reference map, across all species
Lactosylceramide; Globotriaosylceramide; Globoside; Forssman antigen; IV3GalNAcb-Gb4Cer; Galactosylgloboside; Monosialylgalactosylgloboside; Globo-H; V3(NeuAc)2-Gb5Cer; (Gal)3 (GalNAc)1 (Glc)1 (Neu5Ac)2 (Cer)1; (Gal)3 (GalNAc)1 (Glc)1 (GlcNAc)1 (Cer)1; (Gal)4 (GalNAc)1 (Glc)1 (GlcNAc)1 (Cer)1; (Gal)4 (GalNAc)1 (Glc)1 (GlcNAc)1 (LFuc)1 (Cer)1; GalGb3Cer; (Gal)4 (Glc)1 (Cer)1; (Gal)5 (Glc)1 (Cer)1; Disialosylglobopentaosylceramide; iGb4-Cer; iGb3-Cer; Globo-A; (Gal)2 (GalNAc)2 (Glc)1 (Cer)1; IV4-alpha-Gal-Gb4Cer; NORint; NOR2 antigen; Globo-B

This pathway is Glycosphingolipid biosynthesis - globo and isoglobo series - Caenorhabditis briggsae (nematode).
KEGG pathway cbr00603
Class: Metabolism > Glycan biosynthesis and metabolism

## Related pathways
Sphingolipid metabolism
